Adenosylcobalamin biosynthesis in Paenibacillus taihuensis

Class: Cofactor biosynthesis. Proteins placed by automatic annotation (unreviewed entries).

Sub-pathway: adenosylcobalamin from cob(II)yrinate a,c-diamide
Step 2 of 7: corrinoid adenosyltransferase (EC 2.5.1.17). Genes: A8990_15233 (A0A3D9Q534)
  2 cob(II)alamin + reduced [electron-transfer flavoprotein] + 2 ATP = 2 adenosylcob(III)alamin + 2 triphosphate + oxidized [electron-transfer flavoprotein] + 3 H(+) [RHEA:28671]
  2 cob(II)yrinate a,c diamide + reduced [electron-transfer flavoprotein] + 2 ATP = 2 adenosylcob(III)yrinate a,c-diamide + 2 triphosphate + oxidized [electron-transfer flavoprotein] + 3 H(+) [RHEA:11528]
Step 5 of 7: adenosylcobinamide-phosphate guanylyltransferase (EC 2.7.7.62); adenosylcobinamide kinase (EC 2.7.1.156). Genes: A8990_101310 (A0A3D9SNJ7)
  adenosylcob(III)inamide phosphate + GTP + H(+) = adenosylcob(III)inamide-GDP + diphosphate [RHEA:22712]
  adenosylcob(III)inamide + GTP = adenosylcob(III)inamide phosphate + GDP + H(+) [RHEA:15765]
  adenosylcob(III)inamide + ATP = adenosylcob(III)inamide phosphate + ADP + H(+) [RHEA:15769]
Step 7 of 7: adenosylcobinamide-GDP ribazoletransferase (EC 2.7.8.26). Genes: cobS (A8990_101311, A0A3D9SF34)
  alpha-ribazole + adenosylcob(III)inamide-GDP = adenosylcob(III)alamin + GMP + H(+) [RHEA:16049]
  alpha-ribazole 5'-phosphate + adenosylcob(III)inamide-GDP = adenosylcob(III)alamin 5'-phosphate + GMP + H(+) [RHEA:23560]
